# Cyanoamino acid metabolism - Halorhodospira halochloris
KEGG pathway hhk00460
Organism: Halorhodospira halochloris (Prokaryotes > Bacteria > other Gammaproteobacteria > Halorhodospira)
Genes are placed on KEGG's reference pathway by orthology. The organism may not use every step.
Class: Metabolism > Metabolism of other amino acids

Reactions
3-Cyano-L-alanine => gamma-Glutamyl-beta-cyanoalanine. 3-Cyano-L-alanine + L-Glutamate <=> gamma-Glutamyl-beta-cyanoalanine + H2O (R03970, EC 2.3.2.2). Catalysed by gamma-glutamyltranspeptidase / glutathione hydrolase: ggt (HH1059_13520).
3-Aminopropiononitrile => gamma-Glutamyl-beta-aminopropiononitrile. 3-Aminopropiononitrile + L-Glutamate <=> gamma-Glutamyl-beta-aminopropiononitrile + H2O (R03971, EC 2.3.2.2). Catalysed by gamma-glutamyltranspeptidase / glutathione hydrolase: ggt.
Glycine <=> L-Serine. 5,10-Methylenetetrahydrofolate + Glycine + H2O <=> Tetrahydrofolate + L-Serine (R00945, EC 2.1.2.1). Catalysed by glycine hydroxymethyltransferase: glyA2 (HH1059_22670).
